Pathway: Pentose phosphate pathway - Waddlia chondrophila
KEGG pathway wch00030
Organism: Waddlia chondrophila (Prokaryotes > Bacteria > Chlamydiota > Waddlia)
The steps and any description are KEGG's general ones. This genome's genes are matched to them by orthology.
Class: Metabolism > Carbohydrate metabolism

The pentose phosphate pathway is a process of glucose turnover that produces NADPH as reducing equivalents and pentoses as essential parts of nucleotides. There are two different phases in the pathway. One is irreversible oxidative phase in which glucose-6P is converted to ribulose-5P by oxidative decarboxylation, and NADPH is generated. The other is reversible non-oxidative phase in which phosphorylated sugars are interconverted to generate xylulose-5P, ribulose-5P, and ribose-5P. Phosphoribosyl pyrophosphate (PRPP) formed from ribose-5P is an activated compound used in the biosynthesis of histidine and purine/pyrimidine nucleotides. This pathway map also shows the Entner-Doudoroff pathway where 6-P-gluconate is dehydrated and then cleaved into pyruvate and glyceraldehyde-3P.

[Pentose phosphate pathway (Pentose phosphate cycle) (module M00004, complete in this genome)]
(1) beta-D-Glucose 6-phosphate => D-Glucono-1,5-lactone 6-phosphate. beta-D-Glucose 6-phosphate + NADP+ <=> D-Glucono-1,5-lactone 6-phosphate + NADPH + H+ (R02736, EC 1.1.1.363, 1.1.1.49). Catalysed by glucose-6-phosphate 1-dehydrogenase: zwf (wcw_1132). Alternatively: beta-D-Glucose 6-phosphate + NAD+ <=> D-Glucono-1,5-lactone 6-phosphate + NADH + H+ (R10907, EC 1.1.1.363). Catalysed by glucose-6-phosphate 1-dehydrogenase: zwf.
(2) D-Glucono-1,5-lactone 6-phosphate => 6-Phospho-D-gluconate. D-Glucono-1,5-lactone 6-phosphate + H2O <=> 6-Phospho-D-gluconate (R02035, EC 3.1.1.31). Catalysed by 6-phosphogluconolactonase: pgl (wcw_1134).
(3) 6-Phospho-D-gluconate => D-Ribulose 5-phosphate. 6-Phospho-D-gluconate + NADP+ <=> D-Ribulose 5-phosphate + CO2 + NADPH + H+ (R01528, EC 1.1.1.44). Catalysed by 6-phosphogluconate dehydrogenase: gnd (wcw_0356). Alternatively: 6-Phospho-D-gluconate + NAD+ <=> D-Ribulose 5-phosphate + CO2 + NADH + H+ (R10221, EC 1.1.1.343). Catalysed by 6-phosphogluconate dehydrogenase: gnd.
(4) D-Ribulose 5-phosphate <=> D-Xylulose 5-phosphate (R01529, EC 5.1.3.1). Catalysed by ribulose-phosphate 3-epimerase: rpe (wcw_0866).
(5) From the product of step 3: D-Ribulose 5-phosphate <=> D-Ribose 5-phosphate. D-Ribose 5-phosphate <=> D-Ribulose 5-phosphate (R01056, EC 5.3.1.6). Catalysed by ribose 5-phosphate isomerase A: rpiA (wcw_1337).
(6) D-Ribose 5-phosphate + D-Xylulose 5-phosphate <=> Sedoheptulose 7-phosphate + D-Glyceraldehyde 3-phosphate. Sedoheptulose 7-phosphate + D-Glyceraldehyde 3-phosphate <=> D-Ribose 5-phosphate + D-Xylulose 5-phosphate (R01641, EC 2.2.1.1). Catalysed by transketolase: tkt (wcw_0239).
(7) Sedoheptulose 7-phosphate + D-Glyceraldehyde 3-phosphate <=> D-Erythrose 4-phosphate + D-Fructose 6-phosphate (R08575, EC 2.2.1.2). Catalysed by transaldolase: tal (wcw_0596).
(8) D-Erythrose 4-phosphate + D-Xylulose 5-phosphate <=> D-Fructose 6-phosphate + D-Glyceraldehyde 3-phosphate. D-Fructose 6-phosphate + D-Glyceraldehyde 3-phosphate <=> D-Erythrose 4-phosphate + D-Xylulose 5-phosphate (R01067, EC 2.2.1.1). Catalysed by transketolase: tkt.
(9) D-Fructose 6-phosphate <=> alpha-D-Glucose 6-phosphate. alpha-D-Glucose 6-phosphate <=> D-Fructose 6-phosphate (R13199, EC 5.3.1.9). Catalysed by glucose-6-phosphate isomerase: pgi (wcw_0726).
(10) alpha-D-Glucose 6-phosphate <=> beta-D-Glucose 6-phosphate (R02739, EC 5.3.1.9). Catalysed by glucose-6-phosphate isomerase: pgi.

[Further reactions]
  D-Fructose 1,6-bisphosphate <=> D-Glyceraldehyde 3-phosphate. D-Fructose 1,6-bisphosphate <=> Glycerone phosphate + D-Glyceraldehyde 3-phosphate (R01068, EC 4.1.2.13). Catalysed by fructose-bisphosphate aldolase, class I: fbaB (wcw_0650).
  D-Ribose 5-phosphate <=> 5-Phospho-alpha-D-ribose 1-diphosphate. ATP + D-Ribose 5-phosphate <=> AMP + 5-Phospho-alpha-D-ribose 1-diphosphate (R01049, EC 2.7.6.1). Catalysed by ribose-phosphate pyrophosphokinase: prsA (wcw_0814).
  D-Fructose 6-phosphate <=> D-Fructose 1,6-bisphosphate. Diphosphate + D-Fructose 6-phosphate <=> Orthophosphate + D-Fructose 1,6-bisphosphate (R00764, EC 2.7.1.90). Catalysed by diphosphate-dependent phosphofructokinase: pfkA (wcw_1081).
  alpha-D-Glucose 6-phosphate <=> beta-D-Fructose 6-phosphate (R02740, EC 5.3.1.9). Catalysed by glucose-6-phosphate isomerase: pgi.
  beta-D-Glucose <=> D-Glucono-1,5-lactone. beta-D-Glucose + NAD+ <=> D-Glucono-1,5-lactone + NADH + H+ (R01520, EC 1.1.1.47). Catalysed by glucose 1-dehydrogenase: wcw_0442.
  beta-D-Glucose <=> D-Glucono-1,5-lactone. beta-D-Glucose + NADP+ <=> D-Glucono-1,5-lactone + NADPH + H+ (R01521, EC 1.1.1.47). Catalysed by glucose 1-dehydrogenase: wcw_0442.
  2-Deoxy-D-ribose 5-phosphate <=> D-Glyceraldehyde 3-phosphate. 2-Deoxy-D-ribose 5-phosphate <=> D-Glyceraldehyde 3-phosphate + Acetaldehyde (R01066, EC 4.1.2.4). Catalysed by deoxyribose-phosphate aldolase: deoC (wcw_0125).

[Compounds on the reference map, across all species]
Pyruvate; D-Glucose; D-Fructose 6-phosphate; D-Ribose 5-phosphate; D-Glyceraldehyde 3-phosphate; 5-Phospho-alpha-D-ribose 1-diphosphate; D-Ribose; 3-Phospho-D-glycerate; D-Glucono-1,5-lactone; D-Ribulose 5-phosphate; 2-Dehydro-3-deoxy-D-gluconate; beta-D-Glucose; D-Xylulose 5-phosphate; D-Gluconic acid; D-Glycerate; D-Erythrose 4-phosphate; 6-Phospho-D-gluconate; D-Fructose 1,6-bisphosphate; D-Glyceraldehyde; alpha-D-Ribose 1-phosphate; 2-Phospho-D-glycerate; alpha-D-Glucose 6-phosphate; 2-Deoxy-D-ribose 1-phosphate; 2-Deoxy-D-ribose 5-phosphate; D-Ribose 1,5-bisphosphate; beta-D-Glucose 6-phosphate; D-Ribulose 1,5-bisphosphate; 6-Phospho-2-dehydro-D-gluconate; D-Glucono-1,5-lactone 6-phosphate; Deoxyribose; Sedoheptulose; 2-Amino-2-deoxy-D-gluconate; 2-Dehydro-3-deoxy-6-phospho-D-gluconate; Sedoheptulose 7-phosphate; D-arabino-Hex-3-ulose 6-phosphate; 2-Keto-D-gluconic acid; D-Glucosaminate-6-phosphate

[Modules complete in this genome]
  Pentose phosphate pathway (Pentose phosphate cycle) (M00004)
  PRPP biosynthesis, ribose-5P => PRPP (M00005)
  Pentose phosphate pathway, oxidative phase, glucose-6P => ribulose-5P (M00006)
  Pentose phosphate pathway, non-oxidative phase, fructose-6P => ribose-5P (M00007)

[Related pathways]
  Glycolysis / Gluconeogenesis; Pentose and glucuronate interconversions; Galactose metabolism; Purine metabolism; Pyrimidine metabolism; Histidine metabolism; Glyoxylate and dicarboxylate metabolism; Vitamin B6 metabolism
